# Ascorbate and aldarate metabolism - Acidithiobacillus ferrianus
KEGG pathway afh00053
Organism: Acidithiobacillus ferrianus (Prokaryotes > Bacteria > other Pseudomonadota > Acidithiobacillus)
Projected from a reference pathway through KEGG orthologs, so not all of it need apply to this organism.
Only part of this genome's gene assignments is listed here.
Class: Metabolism > Carbohydrate metabolism

Reactions
UDP-glucuronate <=> UDP-D-galacturonate (R01385, EC 5.1.3.6). Catalysed by UDP-glucuronate 4-epimerase: GL267_005245.

Modules complete in this genome
UDP-GlcA/GalA biosynthesis, UDP-Glc => UDP-GlcA => UDP-GalA (M00999)
